Organism: Pygocentrus nattereri. Proteins placed by automatic annotation (unreviewed entries).

Member: glycogen(starch) synthase (EC 2.4.1.11). Genes: OTOGL (A0A3B4C1N9), GYS2 (A0A3B4CGG6)
  [(1->4)-alpha-D-glucosyl](n) + UDP-alpha-D-glucose = [(1->4)-alpha-D-glucosyl](n+1) + UDP + H(+) [RHEA:18549]
Member: UTP--glucose-1-phosphate uridylyltransferase (EC 2.7.7.9). Genes: ENSPNAG00000014483.2 (A0A3B4CBE3), ENSPNAG00000026069.2 (A0A3B4D8Q1)
  alpha-D-glucose 1-phosphate + UTP + H(+) = UDP-alpha-D-glucose + diphosphate [RHEA:19889]

Pathway: glycogen biosynthesis (glycan biosynthesis) in Pygocentrus nattereri.
